L-alanine degradation via dehydrogenase pathway in Actinomadura rudentiformis

Class: Amino-acid degradation. Proteins placed by automatic annotation (unreviewed entries).

Sub-pathway: NH(3) and pyruvate from L-alanine
Step 1 of 1: alanine dehydrogenase (EC 1.4.1.1). Genes: ald (F8566_26425, A0A6H9YWU9)
  L-alanine + NAD(+) + H2O = pyruvate + NH4(+) + NADH + H(+) [RHEA:18405]
